GDP-L-fucose biosynthesis via de novo pathway in Pedobacter puniceus

Class: Nucleotide-sugar biosynthesis. Proteins placed by automatic annotation (unreviewed entries).

Sub-pathway: GDP-L-fucose from GDP-alpha-D-mannose
Step 2 of 2: GDP-L-fucose synthase (EC 1.1.1.271). Genes: fcl (GJJ64_11295, A0A7K0FR46)
  GDP-beta-L-fucose + NADP(+) = GDP-4-dehydro-alpha-D-rhamnose + NADPH + H(+) [RHEA:18885]
